UMP biosynthesis via de novo pathway in Paradevosia tibetensis

Class: Pyrimidine metabolism. Proteins placed by automatic annotation (unreviewed entries).

Sub-pathway: (S)-dihydroorotate from bicarbonate
Step 1 of 3: carbamoyl-phosphate synthase (glutamine-hydrolyzing) (EC 6.3.5.5); glutaminase (EC 3.5.1.2). Genes: carA (FNA67_15630, A0A5B9DSW4)
  hydrogencarbonate + L-glutamine + 2 ATP + H2O = carbamoyl phosphate + L-glutamate + 2 ADP + phosphate + 2 H(+) [RHEA:18633]
  L-glutamine + H2O = L-glutamate + NH4(+) [RHEA:15889]
Step 1 of 3: carbamoyl-phosphate synthase (glutamine-hydrolyzing) (EC 6.3.5.5); carbamoyl-phosphate synthase (ammonia) (EC 6.3.4.16). Genes: carB (FNA67_15695, A0A5B9DQ54)
  hydrogencarbonate + L-glutamine + 2 ATP + H2O = carbamoyl phosphate + L-glutamate + 2 ADP + phosphate + 2 H(+) [RHEA:18633]
  hydrogencarbonate + NH4(+) + 2 ATP = carbamoyl phosphate + 2 ADP + phosphate + 2 H(+) [RHEA:18029]
Step 2 of 3: aspartate carbamoyltransferase (EC 2.1.3.2). Genes: pyrB (FNA67_12930, A0A5B9DQ00)
  carbamoyl phosphate + L-aspartate = N-carbamoyl-L-aspartate + phosphate + H(+) [RHEA:20013]

Sub-pathway: orotate from (S)-dihydroorotate (quinone route)
Step 1 of 1: dihydroorotate dehydrogenase (quinone) (EC 1.3.5.2). Genes: FNA67_04010 (A0A5B9DJT4)
  (S)-dihydroorotate + a quinone = orotate + a quinol [RHEA:30187]

Sub-pathway: UMP from orotate
Step 1 of 2: orotate phosphoribosyltransferase (EC 2.4.2.10). Genes: pyrE (FNA67_09245, A0A5B9DPA0)
  orotidine 5'-phosphate + diphosphate = orotate + 5-phospho-alpha-D-ribose 1-diphosphate [RHEA:10380]
Step 2 of 2: orotidine-5'-phosphate decarboxylase (EC 4.1.1.23). Genes: pyrF (FNA67_21150, A0A5B9DUY5)
  orotidine 5'-phosphate + H(+) = UMP + CO2 [RHEA:11596]
